A KEGG organism pathway
Organism: Thermaerobacillus caldiproteolyticus (Prokaryotes > Bacteria > Bacilli > Thermaerobacillus)
Derived from the reference map by orthology, which does not show that the pathway is active here.

## Genes
* ISX45_11125: SH3 domain-containing protein [K01448; EC 3.5.1.28]
* ISX45_14325: N-acetylmuramoyl-L-alanine amidase [K01448; EC 3.5.1.28]
* cwlD (ISX45_16505): N-acetylmuramoyl-L-alanine amidase CwlD [K01448; EC 3.5.1.28]
* ISX45_16905: N-acetylmuramoyl-L-alanine amidase [K01448; EC 3.5.1.28]
* ISX45_17780: trypsin-like peptidase domain-containing protein [K04771; EC 3.4.21.107]

Name of this pathway: Cationic antimicrobial peptide (CAMP) resistance - Thermaerobacillus caldiproteolyticus
KEGG pathway acai01503
Class: Human Diseases > Drug resistance: antimicrobial
